Glutamine biosynthesis in Fundicoccus culcitae DM20194951

Genome GCF_024661895.1 (Bacilli); 2 of 6 orthologous groups present.

- GdhA, Glutamate dehydrogenase (COG0334; EC 1.4.1.2;EC 1.4.1.4): NRE15_RS00905 (WP_313793763.1, 446 aa)
- GlnA, Glutamine synthetase (COG0174; EC 6.3.1.2): NRE15_RS09000 (WP_313792551.1, 445 aa)
Not found in this genome: GltB1 (COG0067), GltB2 (COG0069), GltB3 (COG0070), GltD (COG0493)
